Coenzyme F420 biosynthesis in Kutzneria kofuensis

Class: Cofactor biosynthesis. Proteins placed by automatic annotation (unreviewed entries).

Member: phosphoenolpyruvate guanylyltransferase (EC 2.7.7.105). Genes: fbiD (BJ998_005230, A0A7W9KLH7)
  phosphoenolpyruvate + GTP + H(+) = enolpyruvoyl-2-diphospho-5'-guanosine + diphosphate [RHEA:30519]
